Lipoprotein biosynthesis (diacylglyceryl transfer) in Extibacter muris

Class: Protein modification. Proteins placed by automatic annotation (unreviewed entries).

Member: phosphatidylglycerol--prolipoprotein diacylglyceryl transferase (EC 2.5.1.145). Genes: lgt (E1963_05195, A0A4R4FGE3)
  L-cysteinyl-[prolipoprotein] + a 1,2-diacyl-sn-glycero-3-phospho-(1'-sn-glycerol) = an S-1,2-diacyl-sn-glyceryl-L-cysteinyl-[prolipoprotein] + sn-glycerol 1-phosphate + H(+) [RHEA:56712]
